Gut microbiome atlas model msp_1232: Selenocompound metabolism
Organism: unclassified RF39 Mollicutes (metagenomic species pangenome msp_1232)
3 reactions.
The model file names no subsystems; reactions are grouped by the subsystem or pathway that their identifiers have in BiGG, VMH, KEGG or MetaCyc, so a group may be only a fragment of its pathway.

1. Selenomethionine methanethiol-lyase (deaminating), EC 4.4.1.11
   H2O + Selenomethionine <=> NH3 + 2-Oxobutyrate + Methaneselenol  (cytosol)

2. Selenocystathionine L-homocysteine-lyase (deaminating), EC 4.4.1.8
   H2O + Selenocystathionine => NH3 + Pyruvate + Selenohomocysteine  (cytosol)

3. Hydrogen selenide:NADP+ oxidoreductase, EC 1.8.1.-
   3 NADPH + 3 H+ + Selenite => 3 H2O + 3 NADP + Selenide  (cytosol)